Methionine Metabolism in Aquitalea pelogenes CCM 7557
Subsystem of EMBL GEMs Aquitalea pelogenes CCM 7557, a genome-scale metabolic model of Aquitalea pelogenes CCM 7557. It holds 19 reactions and 16 genes.
The model file names no subsystems; reactions are grouped by the subsystem or pathway that their identifiers have in BiGG, VMH, KEGG or MetaCyc, so a group may be only a fragment of its pathway.

- Acetyl-CoA + L-Homoserine <-> Coenzyme A + O Acetyl L homoserine in the cytosol. Homoserine O trans acetylase (EC 2.3.1.31), encoded by WP_062787299.1 and WP_062787302.1.
- Hydrogen sulfide + O Acetyl L homoserine -> Acetate + H+ + L-Homocysteine in the cytosol. O acetylhomoserine  thiol  lyase (EC 2.5.1.49), encoded by WP_062788579.1 or WP_062788836.1 or WP_062789787.1.
- S-Adenosyl-L-methionine + L-Homocysteine -> S-Adenosyl-L-homocysteine + H+ + L-Methionine in the cytosol. Homocysteine S-methyltransferase (EC 2.1.1.10), encoded by WP_062787088.1.
- S-Adenosyl-L-methionine + Cytosine <-> S-Adenosyl-L-homocysteine + H+ + 5-Methylcytosine in the cytosol. Cytosine 5 methyltransferase (EC 2.1.1.37), encoded by WP_082696225.1.
- ATP + H2O + L-Methionine -> S-Adenosyl-L-methionine + Phosphate + Diphosphate in the cytosol. Methionine adenosyltransferase (EC 2.5.1.6), encoded by WP_062786391.1.
- H2O + L-Methionine -> 2-Oxobutanoate + Ammonium + Methanethiol in the cytosol. Methionine g lyase (EC 4.4.1.11), encoded by WP_062789006.1.
- Hydrogen peroxide + L-Methionine -> H2O + L-Methionine Sulfoxide in the cytosol. Methionine oxidation (spontaneous), spontaneous (no gene).
- L-Methionine Sulfoxide + Reduced thioredoxin -> H2O + L-Methionine + Oxidized thioredoxin in the cytosol. L-methionine-S-oxide reductase (EC 1.8.4.14), encoded by WP_062787868.1 or (WP_045847065.1 and WP_062787868.1) or (WP_062787868.1 and WP_062790291.1).
- Hydrogen peroxide + L-Methionine -> H2O + L-methionine-R-sulfoxide in the cytosol. Methionine oxidation 2 (spontaneous), spontaneous (no gene).
- L-methionine-R-sulfoxide + Reduced thioredoxin -> H2O + L-Methionine + Oxidized thioredoxin in the cytosol. L-methionine-R-sulfoxide reductase (EC 1.8.4.14), encoded by WP_062787868.1 or (WP_045847065.1 and WP_082696073.1) or (WP_062790291.1 and WP_082696073.1).
- 5-Methyltetrahydrofolate + L-Homocysteine -> H+ + L-Methionine + 5,6,7,8-Tetrahydrofolate in the cytosol. Methionine synthase (EC 2.1.1.13), encoded by WP_062787425.1 or WP_062789566.1.
- 5-Methyltetrahydrofolate + L-Homocysteine -> L-Methionine + 5,6,7,8-Tetrahydrofolate in the cytosol. METS (EC 2.1.1.13), encoded by WP_062787425.1 or WP_062789566.1.
- L-Cysteine + O Acetyl L homoserine -> Acetate + L-Cystathionine + H+ in the cytosol. Metb1 (EC 2.5.1.48), encoded by WP_062788836.1.
- L-Cystathionine + H2O -> 2-Oxobutanoate + L-Cysteine + Ammonium in the cytosol. Cystathionine g lyase (EC 4.4.1.1), encoded by WP_062788836.1.
- L-Cysteine + O-Succinyl-L-homoserine -> L-Cystathionine + H+ + Succinate in the cytosol. O-succinylhomoserine lyase (L-cysteine) (EC 2.5.1.48), encoded by WP_062788836.1 or (WP_062788836.1 and WP_062789006.1).
- L-Cystathionine + H2O -> L-Homocysteine + Ammonium + Pyruvate in the cytosol. Cystathionine b-lyase (EC 4.4.1.8), encoded by WP_045845987.1 or WP_062788836.1.
- L-Homoserine + Succinyl-CoA -> Coenzyme A + O-Succinyl-L-homoserine in the cytosol. Homoserine O-succinyltransferase (EC 2.3.1.46), no gene assigned.
- Hydrogen sulfide + O-Succinyl-L-homoserine -> H+ + L-Homocysteine + Succinate in the cytosol. O-succinylhomoserine lyase (H2S) (EC 2.5.1.48), encoded by WP_062788836.1.
- H2O + O-Succinyl-L-homoserine -> 2-Oxobutanoate + H+ + Ammonium + Succinate in the cytosol. O succinylhomoserine lyase  elimination   reversible (EC 4.2.99.9), encoded by WP_062788836.1 or (WP_062788836.1 and WP_062789006.1).

Genes: WP_062788579.1, WP_062788836.1, WP_062789787.1, WP_045845987.1, WP_082696225.1, WP_062787088.1, WP_062787299.1, WP_062787302.1, WP_062786391.1, WP_062789006.1, WP_062787425.1, WP_062789566.1, WP_062787868.1, WP_045847065.1, WP_062790291.1, WP_082696073.1